Organism: Nesterenkonia salmonea. Proteins placed by automatic annotation (unreviewed entries).

Sub-pathway: L-leucine from 3-methyl-2-oxobutanoate
Step 1 of 4: 2-isopropylmalate synthase (EC 2.3.3.13). Genes: leuA (FEF26_03315, A0A5R9BGP6)
  3-methyl-2-oxobutanoate + acetyl-CoA + H2O = (2S)-2-isopropylmalate + CoA + H(+) [RHEA:21524]
Step 2 of 4: 3-isopropylmalate dehydratase (EC 4.2.1.33). Genes: leuD (FEF26_00615, A0A5R9BLP0), leuC (FEF26_00620, A0A5R9BMY2)
  (2R,3S)-3-isopropylmalate = (2S)-2-isopropylmalate [RHEA:32287]
Step 4 of 4: branched-chain-amino-acid transaminase (EC 2.6.1.42). Genes: FEF26_05360 (A0A5R9BCR3)
  L-valine + 2-oxoglutarate = 3-methyl-2-oxobutanoate + L-glutamate [RHEA:24813]
  L-isoleucine + 2-oxoglutarate = (S)-3-methyl-2-oxopentanoate + L-glutamate [RHEA:24801]
  L-leucine + 2-oxoglutarate = 4-methyl-2-oxopentanoate + L-glutamate [RHEA:18321]

Pathway: L-leucine biosynthesis (amino-acid biosynthesis) in Nesterenkonia salmonea.
